Molybdopterin biosynthesis in Actinoplanes xinjiangensis

Class: Cofactor biosynthesis. Proteins placed by automatic annotation (unreviewed entries).

Member: molybdopterin molybdotransferase (EC 2.10.1.1). Genes: BC793_127103 (A0A316ESF8), BC793_12687 (A0A316ESP2), BC793_12067 (A0A316F517)
  adenylyl-molybdopterin + molybdate = Mo-molybdopterin + AMP + H(+) [RHEA:35047]
Member: GTP 3',8-cyclase (EC 4.1.99.22). Genes: moaA (BC793_12675, A0A316EUV8)
  GTP + AH2 + S-adenosyl-L-methionine = (8S)-3',8-cyclo-7,8-dihydroguanosine 5'-triphosphate + 5'-deoxyadenosine + L-methionine + A + H(+) [RHEA:49576]
Member: cyclic pyranopterin monophosphate synthase (EC 4.6.1.17). Genes: moaC (BC793_12689, A0A316EQ72)
  (8S)-3',8-cyclo-7,8-dihydroguanosine 5'-triphosphate = cyclic pyranopterin phosphate + diphosphate [RHEA:49580]
